A KEGG organism pathway
Organism: Pannonibacter phragmitetus (Prokaryotes > Bacteria > Alphaproteobacteria > Pannonibacter)
Derived from the reference map by orthology, which does not show that the pathway is active here.

Reaction sequence 1:
1. Tetrahydrofolate <=> 5,10-Methylenetetrahydrofolate. 5,10-Methylenetetrahydrofolate + Glycine + H2O <=> Tetrahydrofolate + L-Serine (R00945, EC 2.1.2.1). Catalysed by glycine hydroxymethyltransferase: APZ00_03870, glyA (APZ00_21015), glyA (APZ00_22035).
2. 5,10-Methylenetetrahydrofolate <=> 5,10-Methenyltetrahydrofolate. 5,10-Methylenetetrahydrofolate + NADP+ <=> 5,10-Methenyltetrahydrofolate + NADPH (R01220, EC 1.5.1.5). Catalysed by methylenetetrahydrofolate dehydrogenase (NADP+) / methenyltetrahydrofolate cyclohydrolase: APZ00_21060, APZ00_22740.
3. 5,10-Methenyltetrahydrofolate <=> 10-Formyltetrahydrofolate. 5,10-Methenyltetrahydrofolate + H2O <=> 10-Formyltetrahydrofolate + H+ (R01655, EC 3.5.4.9). Catalysed by methylenetetrahydrofolate dehydrogenase (NADP+) / methenyltetrahydrofolate cyclohydrolase: APZ00_21060, APZ00_22740.
4. 10-Formyltetrahydrofolate <=> Tetrahydrofolate. Tetrahydrofolate + Formate + ATP <=> ADP + Orthophosphate + 10-Formyltetrahydrofolate (R00943, EC 6.3.4.3). Catalysed by formate--tetrahydrofolate ligase: APZ00_22730.

Reaction sequence 2:
1. Choline => Betaine aldehyde. Choline + Acceptor <=> Betaine aldehyde + Reduced acceptor (R01025, EC 1.1.99.1). Catalysed by choline dehydrogenase: APZ00_02230.
2. Betaine aldehyde => Betaine. Betaine aldehyde + NAD+ + H2O <=> Betaine + NADH + 2 H+ (R02565, EC 1.2.1.8). Catalysed by betaine-aldehyde dehydrogenase: APZ00_02235, APZ00_25315. Alternatively: Betaine aldehyde + NADP+ + H2O <=> Betaine + NADPH + 2 H+ (R02566, EC 1.2.1.8). Catalysed by betaine-aldehyde dehydrogenase: APZ00_02235, APZ00_25315.

Reaction sequence 3 (genes listed for only part of it):
1. L-Methionine => S-Adenosyl-L-methionine. Orthophosphate + Diphosphate + S-Adenosyl-L-methionine <=> ATP + L-Methionine + H2O (R00177, EC 2.5.1.6). Catalysed by S-adenosylmethionine synthetase: APZ00_05060.
2. S-Adenosyl-L-methionine => S-Adenosyl-L-homocysteine. Reaction R04858. No gene is listed for this step.
3. S-Adenosyl-L-homocysteine => L-Homocysteine. S-Adenosyl-L-homocysteine + H2O <=> Adenosine + L-Homocysteine (R00192, EC 3.13.2.1). Catalysed by adenosylhomocysteinase: APZ00_05635.
4. L-Serine + L-Homocysteine => L-Cystathionine. Reaction R01290. No gene is listed for this step.

Further reactions:
  5-Methyltetrahydrofolate <=> Tetrahydrofolate. 5-Methyltetrahydrofolate + L-Homocysteine <=> Tetrahydrofolate + L-Methionine (R00946, EC 2.1.1.13). Catalysed by 5-methyltetrahydrofolate--homocysteine methyltransferase: APZ00_14215.
  Tetrahydrofolate <=> 5,10-Methylenetetrahydrofolate. [Protein]-S8-aminomethyldihydrolipoyllysine + Tetrahydrofolate <=> Dihydrolipoylprotein + 5,10-Methylenetetrahydrofolate + Ammonia (R04125, EC 2.1.2.10). Catalysed by glycine cleavage system T protein (aminomethyltransferase): gcvT (APZ00_00930).
  5,10-Methylenetetrahydrofolate <=> Dihydrofolate. dUMP + 5,10-Methylenetetrahydrofolate <=> Dihydrofolate + dTMP (R02101, EC 2.1.1.45). Catalysed by thymidylate synthase: APZ00_14505.
  Dihydrofolate <=> Tetrahydrofolate. Tetrahydrofolate + NAD+ <=> Dihydrofolate + NADH + H+ (R00936, EC 1.5.1.3). Catalysed by dihydrofolate reductase: APZ00_14515.
  Dihydrofolate <=> Tetrahydrofolate. Tetrahydrofolate + NADP+ <=> Dihydrofolate + NADPH + H+ (R00939, EC 1.5.1.3). Catalysed by dihydrofolate reductase: APZ00_14515.
  5,10-Methylenetetrahydrofolate => 5-Methyltetrahydrofolate. 5-Methyltetrahydrofolate + NAD+ <=> 5,10-Methylenetetrahydrofolate + NADH + H+ (R07168, EC 1.5.1.54). Catalysed by methylenetetrahydrofolate reductase (NADH): APZ00_14210.
  5,10-Methenyltetrahydrofolate => Folinic acid. Folinic acid <=> 5,10-Methenyltetrahydrofolate + H2O (R02300, EC 2.1.2.10). Catalysed by glycine cleavage system T protein (aminomethyltransferase): gcvT.
  Folinic acid => 5,10-Methenyltetrahydrofolate. ATP + Folinic acid + H+ <=> ADP + Orthophosphate + 5,10-Methenyltetrahydrofolate (R02301, EC 6.3.3.2). Catalysed by 5-formyltetrahydrofolate cyclo-ligase: APZ00_09500.
  5,10-Methenyltetrahydrofolate => Tetrahydrofolate. 5'-Phosphoribosylglycinamide + 5,10-Methenyltetrahydrofolate + H2O <=> 5'-Phosphoribosyl-N-formylglycinamide + Tetrahydrofolate (R04326, EC 2.1.2.2). Catalysed by phosphoribosylglycinamide formyltransferase 1: APZ00_18475.
  10-Formyltetrahydrofolate => Tetrahydrofolate. 10-Formyltetrahydrofolate + H2O <=> Formate + Tetrahydrofolate (R00944, EC 3.5.1.10). Catalysed by formyltetrahydrofolate deformylase: APZ00_07340, purU (APZ00_21085).
  10-Formyltetrahydrofolate <=> Tetrahydrofolate. 10-Formyltetrahydrofolate + 5'-Phosphoribosylglycinamide <=> Tetrahydrofolate + 5'-Phosphoribosyl-N-formylglycinamide (R04325, EC 2.1.2.2). Catalysed by phosphoribosylglycinamide formyltransferase 1: APZ00_18475.
  10-Formyltetrahydrofolate <=> Tetrahydrofolate. 10-Formyltetrahydrofolate + 1-(5'-Phosphoribosyl)-5-amino-4-imidazolecarboxamide <=> Tetrahydrofolate + 1-(5'-Phosphoribosyl)-5-formamido-4-imidazolecarboxamide (R04560, EC 2.1.2.3). Catalysed by phosphoribosylaminoimidazolecarboxamide formyltransferase / IMP cyclohydrolase: purH (APZ00_06870).
  Folate => Tetrahydrofolate. Tetrahydrofolate + 2 NAD+ <=> Folate + 2 NADH + 2 H+ (R00937, EC 1.5.1.3). Catalysed by dihydrofolate reductase: APZ00_14515.
  Folate => Tetrahydrofolate. Tetrahydrofolate + 2 NADP+ <=> Folate + 2 NADPH + 2 H+ (R00940, EC 1.5.1.3). Catalysed by dihydrofolate reductase: APZ00_14515.
  Folate <=> Dihydrofolate. Dihydrofolate + NAD+ <=> Folate + NADH + H+ (R02235, EC 1.5.1.3). Catalysed by dihydrofolate reductase: APZ00_14515.
  Folate <=> Dihydrofolate. Dihydrofolate + NADP+ <=> Folate + NADPH + H+ (R02236, EC 1.5.1.3). Catalysed by dihydrofolate reductase: APZ00_14515.

Other genes on the map:
  APZ00_00915: glycine dehydrogenase [K00282; EC 1.4.4.2]
  APZ00_00910: glycine dehydrogenase [K00283; EC 1.4.4.2]
  APZ00_05520: dihydrolipoamide dehydrogenase [K00382; EC 1.8.1.4]
  APZ00_18075: dihydrolipoamide dehydrogenase [K00382; EC 1.8.1.4]
  APZ00_00925: glycine cleavage system protein H [K02437]

Name of this pathway: One carbon pool by folate - Pannonibacter phragmitetus
KEGG pathway pphr00670
Class: Metabolism > Metabolism of cofactors and vitamins

Modules complete in this genome:
  C1-unit interconversion, prokaryotes (M00140)
  Betaine biosynthesis, choline => betaine (M00555)
  Glycine cleavage system (M00621)
